Pathway: Protein export - Weissella ceti WS74
KEGG pathway wct03060
Organism: Weissella ceti WS74 (Prokaryotes > Bacteria > Bacilli > Weissella)
Projected from a reference pathway through KEGG orthologs, so not all of it need apply to this organism.
Class: Genetic Information Processing > Folding, sorting and degradation

The protein export is the active transport of proteins from the cytoplasm to the exterior of the cell, or to the periplasmic compartment in Gram-negative bacteria. The sec dependent pathway is the general protein export system that transports newly synthesized proteins into or across the cell membrane. The translocation channel is formed from a conserved trimeric membrane protein complex, called the Sec61/SecY complex. The twin-arginine translocation (Tat) pathway is another protein transport system that transports folded proteins in bacteria, archaea, and chloroplasts. Many Tat systems comprise three functionally different membrane proteins, TatA, TatB, and TatC, but TatA and TatE seem to have overlapping functions, with TatA having by far the more important role.

Genes:
* WS74_1145: Protein translocase subunit SecY [K03076]
* WS74_1126: Preprotein translocase subunit SecE [K03073]
* WS74_0198: Sec family type I general secretory protein SecG [K03075]
* WS74_0399: Preprotein translocase subunit YajC [K03210]
* WS74_0636: YidC protein [K03217]
* WS74_1340: Membrane protein insertase YidC [K03217]
* WS74_1077: Protein translocase subunit SecA [K03070; EC 7.4.2.8]
* WS74_0337: Signal recognition particle protein [K03106; EC 3.6.5.4]
* WS74_0335: Signal recognition particle receptor FtsY [K03110]
* WS74_1339: Signal peptidase I [K03100; EC 3.4.21.89]
